# Toll-like receptor signaling pathway - Anolis carolinensis (green anole)
KEGG pathway acs04620
Organism: Anolis carolinensis (green anole) (Eukaryotes > Animals > Reptiles > Squamata)
The steps and any description are KEGG's general ones. This genome's genes are matched to them by orthology.
Class: Organismal Systems > Immune system

## Interactions and regulation (reference wiring, genes placed by orthology)
* tlr2 group (tlr2, cd14, 100564196 [TLR2], 100564690 [TLR2], 103278612 [TLR2]) activates rac1 and the complex of myd88 + tollip + tirap.
* rac1 activates pik3ca group (pik3ca, pik3cb, pik3cd, pik3r3, pik3r2, pik3r1, 100567364 [PIK3CA_B_D]).
* pik3ca group indirectly activates akt3/akt2/akt1.
* akt3/akt2/akt1 indirectly activates rela.
* rela induces expression of 100561101 [TNF]/103278072 [TNF], il6, il12b/103282245 [IL12B] and 100563503 [IL8].
* 100555944 [TLR6]/100556139 [TLR6] binds tlr2 group.
* myd88 activates fadd and the complex of irak1 + irak4.
* The complex of irak1 + irak4 activates traf6.
* traf6 activates map3k7.
* map3k7 activates ikbkb, map2k3/map2k6 and map2k4/map2k7 by phosphorylation.
* ikbkb phosphorylates nfkbia.
* nfkbia inhibits rela.
* map2k4/map2k7 phosphorylates mapk10/mapk8/mapk9.
* mapk10/mapk8/mapk9 phosphorylates fos/jun.
* fos/jun induces expression of 100561101 [TNF]/103278072 [TNF], il6, il12b/103282245 [IL12B] and 100563503 [IL8].
* map2k3/map2k6 phosphorylates mapk12 group (mapk12, mapk11, mapk13, mapk14).
* mapk12 group activates fos/jun.
* The complex of myd88 + tirap activates traf6.
* tab1 binds tab2 and map3k7.
* tlr4 activates myd88 and ticam2.
* ticam2 activates ticam1.
* ticam1 activates traf3 and the complex of traf6 + ripk1.
* The complex of traf6 + ripk1 activates map3k7.
* traf3 activates the complex of tbk1 + ikbke.
* The complex of tbk1 + ikbke activates irf7 and irf3 by phosphorylation.
* irf7 induces expression of 100562865 [IFNA]/103277687 [IFNA].
* irf3 induces expression of cd40, vtcn1 and cxcl11.
* tlr5/100562658 [TLR5] activates myd88.
* ripk1 inhibits traf6.
* map3k8 phosphorylates map2k1/map2k2.
* map2k1/map2k2 phosphorylates mapk1/mapk3.
* mapk1/mapk3 activates fos/jun.
* tlr3 activates ticam1.
* tlr7 binds myd88.
* myd88 activates irak1.
* irak4 binds traf6.
* irak4 activates irak1 by phosphorylation.
* irak1 activates irf7 by phosphorylation.
* traf6 activates irf7 by phosphorylation.
* spp1 activates irf7.
* chuk phosphorylates irf7.
* 100562865 [IFNA]/103277687 [IFNA] activates ifnar1/ifnar2.
* ifnar1/ifnar2 activates jak1 and tyk2.
* tyk2 activates the complex of irf9/103282327 [IRF9] + stat2 + stat1.
* The complex of irf9/103282327 [IRF9] + stat2 + stat1 induces expression of cxcl11.
* jak1 activates the complex of irf9/103282327 [IRF9] + stat2 + stat1.

## Genes
* pik3ca (100562345): phosphatidylinositol-4,5-bisphosphate 3-kinase catalytic subunit alpha [K00922; EC 2.7.1.153]
* pik3cb (100567254): phosphatidylinositol-4,5-bisphosphate 3-kinase catalytic subunit beta [K00922; EC 2.7.1.153]
* 100567364: phosphatidylinositol 4,5-bisphosphate 3-kinase catalytic subunit alpha isoform [K00922; EC 2.7.1.153]
* pik3cd (100568252): phosphatidylinositol-4,5-bisphosphate 3-kinase catalytic subunit delta [K00922; EC 2.7.1.153]
* ctsk (100561728): cathepsin K [K01371; EC 3.4.22.38]
* fadd (103279978): Fas associated via death domain [K02373]
* pik3r3 (100554618): phosphoinositide-3-kinase regulatory subunit 3 [K02649]
* pik3r2 (100555182): phosphoinositide-3-kinase regulatory subunit 2 [K02649]
* pik3r1 (100556883): phosphoinositide-3-kinase regulatory subunit 1 [K02649]
* ripk1 (100556206): receptor interacting serine/threonine kinase 1 [K02861; EC 2.7.11.1]
* 100561101: tumor necrosis factor [K03156]
* 103278072: tumor necrosis factor [K03156]
* cd40 (103281538): tumor necrosis factor receptor superfamily member 5 [K03160]
* traf3 (100555350): TNF receptor-associated factor 3 [K03174]
* traf6 (100561211): TNF receptor associated factor 6 [K03175; EC 2.3.2.27]
* map2k1 (100558982): dual specificity mitogen-activated protein kinase kinase 1-like [K04368; EC 2.7.12.2]
* map2k2 (100567176): mitogen-activated protein kinase kinase 2 [K04369; EC 2.7.12.2]
* mapk1 (100555877): mitogen-activated protein kinase 1 [K04371; EC 2.7.11.24]
* mapk3 (100566699): mitogen-activated protein kinase 3 [K04371; EC 2.7.11.24]
* fos (100556427): Fos proto-oncogene, AP-1 transcription factor subunit [K04379]
* rac1 (100561917): ras-related C3 botulinum toxin substrate 1 (rho family, small GTP binding protein Rac1) [K04392]
* tab1 (100555014): TAK1-binding protein 1 [K04403]
* tab2 (100553005): TAK1-binding protein 2 [K04404]
* map3k8 (100562883): mitogen-activated protein kinase kinase kinase 8 [K04415; EC 2.7.11.25]
* map3k7 (100554725): mitogen-activated protein kinase kinase kinase 7 [K04427; EC 2.7.11.25]
* map2k4 (100556629): mitogen-activated protein kinase kinase 4 [K04430; EC 2.7.12.2]
* map2k7 (100566152): mitogen-activated protein kinase kinase 7 [K04431; EC 2.7.12.2]
* map2k3 (100561588): mitogen-activated protein kinase kinase 3 [K04432; EC 2.7.12.2]
* map2k6 (100567963): mitogen-activated protein kinase kinase 6 [K04433; EC 2.7.12.2]
* mapk10 (100558211): mitogen-activated protein kinase 10 [K04440; EC 2.7.11.24]
* mapk8 (100561907): mitogen-activated protein kinase 8 [K04440; EC 2.7.11.24]
* mapk9 (100565814): mitogen-activated protein kinase 9 [K04440; EC 2.7.11.24]
* mapk12 (100563538): mitogen-activated protein kinase 12 [K04441; EC 2.7.11.24]
* mapk11 (100563731): mitogen-activated protein kinase 11 [K04441; EC 2.7.11.24]
* mapk13 (100567479): mitogen-activated protein kinase 13 [K04441; EC 2.7.11.24]
* mapk14 (100567676): mitogen-activated protein kinase 14 [K04441; EC 2.7.11.24]
* jun (100567718): Jun proto-oncogene, AP-1 transcription factor subunit [K04448]
* akt3 (100553927): AKT serine/threonine kinase 3 [K04456; EC 2.7.11.1]
* akt2 (100555477): AKT serine/threonine kinase 2 [K04456; EC 2.7.11.1]
* akt1 (100556289): AKT serine/threonine kinase 1 [K04456; EC 2.7.11.1]
* chuk (100565922): conserved helix-loop-helix ubiquitous kinase [K04467; EC 2.7.11.10]
* irf9 (103282032): interferon regulatory factor 9 [K04693]
* 103282327: interferon regulatory factor 9 [K04693]
* myd88 (100561767): myeloid differentiation primary response protein MyD88 [K04729]
* irak1 (100563977): interleukin 1 receptor associated kinase 1 [K04730; EC 2.7.11.1]
* irak4 (100556834): interleukin 1 receptor associated kinase 4 [K04733; EC 2.7.11.1]
* nfkbia (100554664): NFKB inhibitor alpha [K04734]
* rela (100556163): RELA proto-oncogene, NF-kB subunit [K04735]
* ifnar1 (103281135): interferon receptor 1 [K05130]
* ifnar2 (103281133): interferon receptor 2 [K05131]
* tlr3 (100558018): toll-like receptor 3 [K05401]
* tollip (100562725): toll interacting protein [K05402]
* tirap (100567157): toll-interleukin 1 receptor (TIR) domain-containing adaptor protein [K05403]
* tlr7 (100563333): toll-like receptor 7 [K05404]
* il6 (103279135): interleukin 6 [K05405]
* ticam2 (103279355): TRIF-related adaptor molecule [K05409]
* tbk1 (100553575): TANK binding kinase 1 [K05410; EC 2.7.11.10]
* irf3 (100561376): interferon regulatory factor 3 [K05411]
* vtcn1 (103278386): V-set domain containing T cell activation inhibitor 1 [K05412]
* 100562865: interferon beta-like [K05414]
* 103277687: interferon beta-like [K05414]
* il12b (103277860): interleukin 12B [K05425]
* 103282245: interleukin-12 subunit beta-like [K05425]
* ticam1 (103281181): toll-like receptor adapter molecule 1 [K05842]
* spp1 (100562360): secreted phosphoprotein 1 [K06250]
* ikbkb (100551699): inhibitor of nuclear factor kappa B kinase subunit beta [K07209; EC 2.7.11.10]
* ikbkg (100567119): inhibitor of nuclear factor kappa B kinase subunit gamma [K07210]
* ikbke (100562496): inhibitor of nuclear factor kappa B kinase subunit epsilon [K07211; EC 2.7.11.10]
* irf7 (103278516): interferon regulatory factor 7 [K09447]
* 100563503: interleukin-8 [K10030]
* tlr2 (100564001): toll like receptor 2 [K10159]
* 100564196: toll-like receptor 2 type-2 [K10159]
* 100564690: toll-like receptor 2 [K10159]
* 103278612: toll-like receptor 2 [K10159]
* cd14 (103278613): CD14 molecule [K10159]
* tlr4 (100559216): toll like receptor 4 [K10160]
* tlr5 (100561217): toll-like receptor 5 [K10168]
* 100562658: toll-like receptor 5 [K10168]
* 100555944: toll-like receptor 6 [K10169]
* 100556139: toll-like receptor 1 [K10169]
* jak1 (100559328): Janus kinase 1 [K11217; EC 2.7.10.2]
* tyk2 (100566727): tyrosine kinase 2 [K11219; EC 2.7.10.2]
* stat1 (100558595): signal transducer and activator of transcription 1 [K11220]
* stat2 (103277767): signal transducer and activator of transcription 2 [K11221]
* cxcl11 (100553847): C-X-C motif chemokine 9 [K12672]
